MapMan bin: RNA processing > pre-mRNA splicing > intron-lariat-RNA degrading
Species: Fragaria vesca
Database: MapMan bin assignment (PLAZA 5.0)
Identifier: 16.2.8
Parent bin: RNA processing > pre-mRNA splicing
Child terms with annotated genes: RNA processing > pre-mRNA splicing > intron-lariat-RNA degrading > intron-lariat-RNA degrading enzyme (DBR1) (2)

RNA processing > pre-mRNA splicing > intron-lariat-RNA degrading > intron-lariat-RNA degrading enzyme (DBR1) (2):
FvH4_2g41360, FvH4_6g29560
